Fatty acid degradation - Sellimonas caecigallum
KEGG pathway scag00071
Organism: Sellimonas caecigallum (Prokaryotes > Bacteria > Clostridia > Sellimonas)
Projected from a reference pathway through KEGG orthologs, so not all of it need apply to this organism.
Only part of this genome's gene assignments is listed here.
Class: Metabolism > Lipid metabolism

## Reactions
  Hexadecanoic acid <=> Palmitoyl-CoA. ATP + Hexadecanoic acid + CoA <=> AMP + Palmitoyl-CoA + Diphosphate (R01280, EC 6.2.1.3). Catalysed by long-chain-fatty-acid---CoA ligase: ACI3DM_07460.
  Primary alcohol <=> Aldehyde. Primary alcohol + NAD+ <=> Aldehyde + NADH + H+ (R00623, EC 1.1.1.1). Catalysed by acetaldehyde dehydrogenase / alcohol dehydrogenase: adhE (ACI3DM_08250).

## Modules complete in this genome
  beta-Oxidation, acyl-CoA synthesis (M00086)
